Organism: Photobacterium aquimaris. Proteins placed by automatic annotation (unreviewed entries).

Other members. Genes: lspA_1 (PAQU9191_03049, A0A1B8HXA2), lspA_2 (PAQU9191_03050, A0A1B8HXC0)

Pathway: lipoprotein biosynthesis (signal peptide cleavage) (protein modification) in Photobacterium aquimaris.
